DTMP biosynthesis via salvage pathway in Providencia alcalifaciens DSM 30120

Class: Pyrimidine metabolism. Proteins placed by automatic annotation (unreviewed entries).

Sub-pathway: dTMP from thymine
Step 1 of 2: thymidine phosphorylase (EC 2.4.2.4); pyrimidine-nucleoside phosphorylase (EC 2.4.2.2). Genes: deoA (PROVALCAL_00115, B6X9W9)
  thymidine + phosphate = 2-deoxy-alpha-D-ribose 1-phosphate + thymine [RHEA:16037]
